A KEGG organism pathway
Organism: Planococcus plakortidis (Prokaryotes > Bacteria > Bacilli > Planococcus)
Projected from a reference pathway through KEGG orthologs, so not all of it need apply to this organism.

## Genes
- BBI15_06495: undecaprenyl-phosphate alpha-N-acetylglucosaminyl 1-phosphate transferase [K02851; EC 2.7.8.33, 2.7.8.35]
- BBI15_12180: serine O-acetyltransferase [K00640; EC 2.3.1.30]

This pathway is Exopolysaccharide biosynthesis - Planococcus plakortidis.
KEGG pathway ppla00543
Class: Metabolism > Glycan biosynthesis and metabolism
